Succinyl-CoA degradation in Rhabdornis inornatus

Class: Ketone metabolism. Proteins placed by automatic annotation (unreviewed entries).

Other members. Genes: Oxct1 (RHAINO_R10467, A0A7K9L211)
